Citric Acid Cycle in Jeotgalicoccus marinus DSM 19772
Subsystem of EMBL GEMs Jeotgalicoccus marinus DSM 19772, a genome-scale metabolic model of Jeotgalicoccus marinus DSM 19772. It holds 9 reactions and 12 genes.
The model file names no subsystems; reactions are grouped by the subsystem or pathway that their identifiers have in BiGG, VMH, KEGG or MetaCyc, so a group may be only a fragment of its pathway.

- CoA + S Succinyldihydrolipoamide -> Succinyl-CoA + Dihydrolipoamide in the cytosol. Oxoglutarate dehydrogenase (dihydrolipoamide S-succinyltransferase) (EC 2.3.1.61), encoded by WP_026866286.1.
- ATP + CoA + Succinate <-> ADP + Phosphate + Succinyl-CoA in the cytosol. Succinyl-CoA synthetase (ADP-forming) (EC 6.2.1.5), encoded by WP_026867589.1 and WP_026867590.1.
- Fumarate + H2O <-> L-Malate in the cytosol. Fumarase (EC 4.2.1.2), encoded by WP_026866568.1.
- L-Malate + Ubiquinone-8 -> Oxaloacetate + Ubiquinol-8 in the cytosol. Malate dehydrogenase (ubiquinone 8 as acceptor), encoded by WP_026865833.1.
- Acetyl-CoA + H2O + Oxaloacetate -> Citrate + CoA + H+ in the cytosol. Citrate synthase (EC 2.3.3.3), encoded by WP_026866862.1.
- Citrate <-> Isocitrate in the cytosol. Aconitase (EC 4.2.1.3), encoded by WP_026866240.1.
- Isocitrate + NADP+ <-> 2-Oxoglutarate + CO2 + NADPH in the cytosol. Isocitrate dehydrogenase (NADP) (EC 1.1.1.42), encoded by WP_026866863.1.
- L-Malate + Menaquinone 8 -> Menaquinol 8 + Oxaloacetate in the cytosol. Malate dehydrogenase (menaquinone 8 as acceptor), encoded by WP_026865951.1.
- FADH2 + Fumarate -> FAD + Succinate in the cytosol. Succinate dehydrogenase (EC 1.3.5.1), encoded by WP_026866889.1 and WP_026866890.1 and WP_051220509.1.